One subsystem of EMBL GEMs Capnocytophaga canis CcD38, a genome-scale metabolic model of Capnocytophaga canis CcD38: 10 reactions and 5 genes.
The model file names no subsystems; reactions are grouped by the subsystem or pathway that their identifiers have in BiGG, VMH, KEGG or MetaCyc, so a group may be only a fragment of its pathway.

reaction | equation | compartment | EC | gene rule | PMID
Guanine transport via diffusion (extracellular to periplasm) | Guanine [extracellular space] <-> Guanine [periplasm] | several | - | WP_042344024.1 | -
4-hydroxyphenylacetate transport via diffusion (extracellular to periplasm) | 4-Hydroxyphenylacetate [extracellular space] <-> 4-Hydroxyphenylacetate [periplasm] | several | - | WP_042345476.1 | -
Isobutyrate transport via diffusion (extracellular to periplasm) | Isobutyrate [extracellular space] <-> Isobutyrate [periplasm] | several | - | WP_042344024.1 | -
KDO(2)-lipid IV A transport via vector (periplasm to extracellular) | KDO(2)-lipid IV(A) [periplasm] -> KDO(2)-lipid IV(A) [extracellular space] | several | - | - | -
Protoheme transport irreversible out via diffusion (periplasm to extracellular) | Protoheme [periplasm] -> Protoheme [extracellular space] | several | - | - | -
Toluene  outer membrane porin transport | Toluene [extracellular space] <-> Toluene [periplasm] | several | - | WP_042344024.1 | -
Novobiocin transport via diffusion (extracellular to periplasm) | Novobiocin [extracellular space] <-> Novobiocin [periplasm] | several | - | none (spontaneous) | -
Novobiocin transport via TolC system | H+ [periplasm] + Novobiocin [periplasm] -> H+ [cytosol] + Novobiocin [extracellular space] | several | - | WP_042343827.1 and WP_042344065.1 and WP_052458096.1 | -
Rifampin transport via diffusion (extracellular to periplasm) | Rifampin [extracellular space] <-> Rifampin [periplasm] | several | - | none (spontaneous) | -
Rifampin transport via TolC system | H+ [periplasm] + Rifampin [periplasm] -> H+ [cytosol] + Rifampin [extracellular space] | several | - | WP_042343827.1 and WP_042344065.1 and WP_052458096.1 | -

Subsystem: Transport, Outer Membrane